L-homocysteine biosynthesis in Sporomusa ovata

Class: Amino-acid biosynthesis. Proteins placed by automatic annotation (unreviewed entries).

Sub-pathway: L-homocysteine from S-adenosyl-L-homocysteine
Step 1 of 1: adenosylhomocysteinase (EC 3.13.2.1). Genes: ahcY (SpAn4DRAFT_0986, A0A0U1L6L7)
  S-adenosyl-L-homocysteine + H2O = L-homocysteine + adenosine [RHEA:21708]
